One subsystem of Gut microbiome atlas model msp_0727, a genome-scale metabolic model of unclassified Clostridiales 4 (metagenomic species pangenome msp_0727): 8 reactions.
The model file names no subsystems; reactions are grouped by the subsystem or pathway that their identifiers have in BiGG, VMH, KEGG or MetaCyc, so a group may be only a fragment of its pathway.

1. (R)-Malate:NAD+ oxidoreductase (decarboxylating), EC 1.1.1.83
   NAD + D-Malate ⇌ NADH + CO2 + Pyruvate  (cytosol)

2. butyraldehyde:NAD+ oxidoreductase (CoA-acetylating), EC 1.2.1.10, 1.2.1.57
   NAD + CoA + Butanal → NADH + H+ + Butyryl-CoA  (cytosol)

3. 4-Hydroxybutanoate:NAD+ oxidoreductase, EC 1.1.1.61
   NADH + H+ + 4-Oxobutanoate → NAD + 4-Hydroxybutanoate  (cytosol)

4. acetyl-CoA: 4-hydroxybutanoate CoA transferase, EC 2.8.3.-
   Acetyl-CoA + 4-Hydroxybutanoate ⇌ Acetate + 4-Hydroxybutyryl-CoA  (cytosol)

5. 4-hydroxybutyryl-CoA dehydratase, EC 4.2.1.120
   4-Hydroxybutyryl-CoA ⇌ H2O + 3-Butenoyl-CoA  (cytosol)

6. Vinylacetyl-CoA delta3-delta2-isomerase, EC 5.3.3.3
   3-Butenoyl-CoA ⇌ Crotonyl-CoA  (cytosol)

7. rxn02527, EC 1.1.1.-
   NADH + H+ + Butanal → NAD + n-Butanol  (cytosol)

8. rxn02528, EC 1.1.1.-
   NADPH + H+ + Butanal ⇌ NADP + n-Butanol  (cytosol)

Subsystem: Butanoate metabolism